ADP-L-glycero-beta-D-manno-heptose biosynthesis in Vibrio mytili

Class: Nucleotide-sugar biosynthesis. Proteins placed by automatic annotation (unreviewed entries).

Sub-pathway: ADP-L-glycero-beta-D-manno-heptose from D-glycero-beta-D-manno-heptose 7-phosphate
Step 3 of 4: D-glycero-beta-D-manno-heptose 1-phosphate adenylyltransferase (EC 2.7.7.70); D-glycero-beta-D-manno-heptose-7-phosphate kinase (EC 2.7.1.167). Genes: hldE (SU60_19035, A0A0C3HMM6)
  D-glycero-beta-D-manno-heptose 1-phosphate + ATP + H(+) = ADP-D-glycero-beta-D-manno-heptose + diphosphate [RHEA:27465]
  D-glycero-beta-D-manno-heptose 7-phosphate + ATP = D-glycero-beta-D-manno-heptose 1,7-bisphosphate + ADP + H(+) [RHEA:27473]
Step 4 of 4: ADP-glyceromanno-heptose 6-epimerase (EC 5.1.3.20). Genes: hldD (SU60_14915, A0A0C3HPW6)
  ADP-D-glycero-beta-D-manno-heptose = ADP-L-glycero-beta-D-manno-heptose [RHEA:17577]
